Organism: Corchorus olitorius

Inferred computationally, by protein orthology, from the curated rice pathway; names of forms and residue numbers follow that pathway's proteins.

Steps (the source gives no order):

1. Transcription of DWARF 14 (D14)
Outputs: A0A1R3HKD3
Takes place in: nucleoplasm

2. Expression of DWARF3
Outputs: A0A1R3H4X1
Takes place in: nucleoplasm
Leads on, in another pathway, to: DWARF3 (D3) [nucleoplasm]->D53/D3 complex [nucleoplasm]

3. Expression of OsTB1
Outputs: Homologues of OsTB1
Takes place in: nucleoplasm
Activated by: Homologues of IPA1 (SPL14)
Where:
  Homologues of OsTB1 = any of A0A1R3JIK1, A0A1R3IKI0
  Homologues of IPA1 (SPL14) = any of A0A1R3GAS4, A0A1R3HP24, A0A1R3IBK5
Follows, from another pathway: Strigolactone signaling

Participating genes (7): A0A1R3GAS4, A0A1R3H4X1, A0A1R3HKD3, A0A1R3HP24, A0A1R3IBK5, A0A1R3IKI0, A0A1R3JIK1

These steps make up the pathway: Strigolactone-mediated axillary bud dormancy and suppression of tillering
Plant Reactome R-COL-9924511; GO: gravitropism (GO:0009630)

Parent pathway: Shoot gravitropism: development, growth, and architecture of shoot in response to gravity